Organism: Natronobacterium lacisalsi AJ5. Proteins placed by automatic annotation (unreviewed entries).

Sub-pathway: 1,4-dihydroxy-2-naphthoate from chorismate
Step 2 of 7: 2-succinyl-5-enolpyruvyl-6-hydroxy-3-cyclohexene-1-carboxylic-acid synthase (EC 2.2.1.9). Genes: menD (C445_14644, M0LDW4)
  isochorismate + 2-oxoglutarate + H(+) = 5-enolpyruvoyl-6-hydroxy-2-succinyl-cyclohex-3-ene-1-carboxylate + CO2 [RHEA:25593]
Step 4 of 7: o-succinylbenzoate synthase (EC 4.2.1.113). Genes: menC (C445_14689, M0LCL8)
  (1R,6R)-6-hydroxy-2-succinyl-cyclohexa-2,4-diene-1-carboxylate = 2-succinylbenzoate + H2O [RHEA:10196]
Step 6 of 7: 1,4-dihydroxy-2-naphthoyl-CoA synthase (EC 4.1.3.36). Genes: menB (C445_14664, M0LCL2)
  2-succinylbenzoyl-CoA + H(+) = 1,4-dihydroxy-2-naphthoyl-CoA + H2O [RHEA:26562]

Pathway: 1,4-dihydroxy-2-naphthoate biosynthesis (quinol/quinone metabolism) in Natronobacterium lacisalsi AJ5.
